Ubiquinone biosynthesis in Sagittula stellata E-37

Class: Cofactor biosynthesis. Proteins placed by automatic annotation (unreviewed entries).

Member: 4-hydroxybenzoate polyprenyltransferase (EC 2.5.1.39). Genes: ubiA (SSE37_11734, A3K3U9)
  all-trans-octaprenyl diphosphate + 4-hydroxybenzoate = 4-hydroxy-3-(all-trans-octaprenyl)benzoate + diphosphate [RHEA:27782]
Member: 2-methoxy-6-polyprenyl-1,4-benzoquinol methylase (EC 2.1.1.201); demethylmenaquinone methyltransferase (EC 2.1.1.163). Genes: ubiE (SSE37_17273, A3K326)
  a 2-methoxy-6-(all-trans-polyprenyl)benzene-1,4-diol + S-adenosyl-L-methionine = a 5-methoxy-2-methyl-3-(all-trans-polyprenyl)benzene-1,4-diol + S-adenosyl-L-homocysteine + H(+) [RHEA:28286]
  a 2-demethylmenaquinol + S-adenosyl-L-methionine = a menaquinol + S-adenosyl-L-homocysteine + H(+) [RHEA:42640]
Member: 3-demethylubiquinol 3-O-methyltransferase (EC 2.1.1.64); 2-polyprenyl-6-hydroxyphenol methylase (EC 2.1.1.222). Genes: ubiG (SSE37_16833, A3K2T8)
  a 3-demethylubiquinol + S-adenosyl-L-methionine = a ubiquinol + S-adenosyl-L-homocysteine + H(+) [RHEA:44380]
  a 3-(all-trans-polyprenyl)benzene-1,2-diol + S-adenosyl-L-methionine = a 2-methoxy-6-(all-trans-polyprenyl)phenol + S-adenosyl-L-homocysteine + H(+) [RHEA:31411]
Other members. Genes: SSE37_21162 (A3JYH0), SSE37_08673 (A3JZG6), SSE37_17268 (A3K325)
